Protein homeostasis > protein quality control > plastidial Hsp70 chaperone system > chaperone (cpHsc70)
Zea mays, MapMan bin assignment (MapMan store resource 537)

Identifier: 19.1.4.1
Parent bin: Protein homeostasis > protein quality control > plastidial Hsp70 chaperone system

Genes assigned to this bin (4):
LOC100280354, LOC100286168, LOC103625973, LOC103650436
